Pyridoxal phosphate biosynthesis in Caldilinea aerophila DSM 14535 NBRC 104270

Genome GCF_000281175.1 (Chloroflexota); 4 of 8 orthologous groups present.

- PdxB, 4-phosphoerythronate dehydrogenase (COG1052; EC 1.1.1.290): CLDAP_RS07905 (WP_044276333.1, 333 aa), CLDAP_RS15430 (WP_162495803.1, 325 aa)
  4-phospho-D-erythronate + NAD(+) = (R)-3-hydroxy-2-oxo-4-phosphooxybutanoate + NADH + H(+)
- pdxH, Pyridoxine/pyridoxamine 5'-phosphate oxidase (COG0259; EC 1.4.3.5): CLDAP_RS06830 (WP_231852932.1, 215 aa)
  (1) pyridoxamine 5'-phosphate + O2 + H2O = pyridoxal 5'-phosphate + H2O2 + NH4(+). (2) pyridoxine 5'-phosphate + O2 = pyridoxal 5'-phosphate + H2O2
- SNZ1, Pyridoxal 5'-phosphate synthase subunit PdxS (COG0214; EC 4.3.3.6): CLDAP_RS03350 (WP_014431943.1, 310 aa)
  aldehydo-D-ribose 5-phosphate + D-glyceraldehyde 3-phosphate + L-glutamine = pyridoxal 5'-phosphate + L-glutamate + phosphate + 3 H2O + H(+)
- SNZ2, Pyridoxal 5'-phosphate synthase subunit PdxT (glutamine amidotransferase) (COG0311; EC 4.3.3.6): CLDAP_RS07875 (WP_014432820.1, 214 aa)
  aldehydo-D-ribose 5-phosphate + D-glyceraldehyde 3-phosphate + L-glutamine = pyridoxal 5'-phosphate + L-glutamate + phosphate + 3 H2O + H(+)
Not found in this genome: dxs (COG1154), pdxA (COG1995), pdxJ (COG0854), pdxK (COG2240)
